# 1 > 1 > 5 > 2 > 3 > 2

Organism: Solanum tuberosum
Source: MapMan bin assignment (Mercator4 v7, UniTato)

Genes assigned to this bin (1):
- Soltu.DM.10G015520

Identifier: 1.1.5.2.3.2
Parent bin: Photosynthesis > photophosphorylation > linear electron flow > ferredoxin-NADP reductase activity > ferredoxin-NADP reductase membrane-tethering
